Tricarboxylic acid cycle in Lysobacter spongiicola DSM 21749

Class: Carbohydrate metabolism. Proteins placed by automatic annotation (unreviewed entries).

Sub-pathway: isocitrate from oxaloacetate
Step 1 of 2: citrate synthase (unknown stereospecificity) (EC 2.3.3.16); citrate (Si)-synthase (EC 2.3.3.1). Genes: SAMN02745674_02300 (A0A1T4RPX1)
  oxaloacetate + acetyl-CoA + H2O = citrate + CoA + H(+) [RHEA:16845]
Step 1 of 2: citrate synthase (unknown stereospecificity) (EC 2.3.3.16); citrate (Si)-synthase (EC 2.3.3.1); 2-methylcitrate synthase (EC 2.3.3.5). Genes: SAMN02745674_02615 (A0A1T4S756)
  oxaloacetate + acetyl-CoA + H2O = citrate + CoA + H(+) [RHEA:16845]
  propanoyl-CoA + oxaloacetate + H2O = (2S,3S)-2-methylcitrate + CoA + H(+) [RHEA:23780]
Step 2 of 2: aconitate hydratase (EC 4.2.1.3). Genes: SAMN02745674_00324 (A0A1T4M8H0)
  citrate = D-threo-isocitrate [RHEA:10336]

Sub-pathway: succinate from succinyl-CoA (ligase route)
Step 1 of 1: succinate--CoA ligase (ADP-forming) (EC 6.2.1.5); succinate--CoA ligase (GDP-forming) (EC 6.2.1.4). Genes: sucC (SAMN02745674_01812, A0A1T4QWF3), sucD (SAMN02745674_01813, A0A1T4QWM5)
  succinate + ATP + CoA = succinyl-CoA + ADP + phosphate [RHEA:17661]
  GTP + succinate + CoA = succinyl-CoA + GDP + phosphate [RHEA:22120]

Sub-pathway: fumarate from succinate (eukaryal route)
Step 1 of 1: succinate dehydrogenase (EC 1.3.5.1). Genes: SAMN02745674_00115 (A0A1T4LR10)
  a quinone + succinate = fumarate + a quinol [RHEA:40523]

Sub-pathway: (S)-malate from fumarate
Step 1 of 1: fumarate hydratase (EC 4.2.1.2). Genes: fumC (SAMN02745674_00416, A0A1T4MFW7)
  (S)-malate = fumarate + H2O [RHEA:12460]

Not placed at a step:
Other members. Genes: SAMN02745674_00114 (A0A1T4LQT8)
